Pathway: Lysine degradation - Nitrospira tepida
KEGG pathway nti00310
Organism: Nitrospira tepida (Prokaryotes > Bacteria > Nitrospirota > Nitrospira)
Genes are placed on KEGG's reference pathway by orthology. The organism may not use every step.
Class: Metabolism > Amino acid metabolism

Reactions
- Acetoacetyl-CoA => Acetyl-CoA. 2 Acetyl-CoA <=> CoA + Acetoacetyl-CoA (R00238, EC 2.3.1.9). Catalysed by acetyl-CoA C-acetyltransferase: DNFV4_00344, DNFV4_00354.
- L-2-Aminoadipate 6-semialdehyde <=> L-2-Aminoadipate (R13037). Catalysed by L-aminoadipate-semialdehyde dehydrogenase: DNFV4_04052.
- Enzyme N6-(dihydrolipoyl)lysine => Enzyme N6-(lipoyl)lysine. Enzyme N6-(dihydrolipoyl)lysine + NAD+ <=> Enzyme N6-(lipoyl)lysine + NADH + H+ (R07618, EC 1.8.1.4). Catalysed by dihydrolipoyl dehydrogenase: DNFV4_02719, DNFV4_04269.
- L-Lysine <=> (3S)-3,6-Diaminohexanoate (R00461, EC 5.4.3.2). Catalysed by lysine 2,3-aminomutase: DNFV4_03695.
- D-Lysine <=> 6-Amino-2-oxohexanoate. D-Lysine + 2-Oxo acid <=> 6-Amino-2-oxohexanoate + D-Amino acid (R02851, EC 2.6.1.21). Catalysed by D-alanine transaminase: DNFV4_04124.
